MapMan bin: DNA damage response > mismatch repair (MMR) > MSH2-x mismatch repair heterodimer components
Species: Eragrostis curvula
Database: MapMan bin assignment (PLAZA 5.0)
Identifier: 14.7.1
Parent bin: DNA damage response > mismatch repair (MMR)
Child terms with annotated genes: DNA damage response > mismatch repair (MMR) > MSH2-x mismatch repair heterodimer components > component MSH2 (2); DNA damage response > mismatch repair (MMR) > MSH2-x mismatch repair heterodimer components > component MSH3 (1); DNA damage response > mismatch repair (MMR) > MSH2-x mismatch repair heterodimer components > component MSH6 (1); DNA damage response > mismatch repair (MMR) > MSH2-x mismatch repair heterodimer components > component MSH7 (1)

DNA damage response > mismatch repair (MMR) > MSH2-x mismatch repair heterodimer components > component MSH2 (2):
EJB05_34645, EJB05_34601

DNA damage response > mismatch repair (MMR) > MSH2-x mismatch repair heterodimer components > component MSH3 (1):
EJB05_40228

DNA damage response > mismatch repair (MMR) > MSH2-x mismatch repair heterodimer components > component MSH6 (1):
EJB05_42970

DNA damage response > mismatch repair (MMR) > MSH2-x mismatch repair heterodimer components > component MSH7 (1):
EJB05_31144
